Pathway: Peptidoglycan biosynthesis - Stenotrophomonas lactitubi
KEGG pathway slab00550
Organism: Stenotrophomonas lactitubi (Prokaryotes > Bacteria > other Gammaproteobacteria > Stenotrophomonas)
Projected from a reference pathway through KEGG orthologs, so not all of it need apply to this organism.
Only part of this genome's gene assignments is listed here.
Class: Metabolism > Glycan biosynthesis and metabolism

Peptidoglycan is a macromolecule made of long aminosugar strands cross-linked by short peptides. It forms the cell wall in bacteria surrounding the cytoplasmic membrane. The glycan strands are typically comprised of repeating N-acetylglucosamine (GlcNAc) and N-acetylmuramic acid (MurNAc) disaccharides. Each MurNAc is linked to a peptide of three to five amino acid residues. Disaccharide subunits are first assembled on the cytoplasmic side of the bacterial membrane on a polyisoprenoid anchor (lipid I and II). Polymerization of disaccharide subunits by transglycosylases and cross-linking of glycan strands by transpeptidases occur on the other side of the membrane. Bacterial cell wall biosynthesis inhibitors form a major class of antibiotics.

Reactions:
* UDP-N-acetyl-alpha-D-glucosamine => UDP-N-acetyl-3-(1-carboxyvinyl)-D-glucosamine. Phosphoenolpyruvate + UDP-N-acetyl-alpha-D-glucosamine <=> UDP-N-acetyl-3-(1-carboxyvinyl)-D-glucosamine + Orthophosphate (R00660, EC 2.5.1.7). Catalysed by UDP-N-acetylglucosamine 1-carboxyvinyltransferase: murA (AB9L18_15460).
* UDP-N-acetyl-3-(1-carboxyvinyl)-D-glucosamine => UDP-N-acetylmuramate. UDP-N-acetylmuramate + NAD+ <=> UDP-N-acetyl-3-(1-carboxyvinyl)-D-glucosamine + NADH + H+ (R03191, EC 1.3.1.98). Catalysed by UDP-N-acetylmuramate dehydrogenase: murB (AB9L18_11605).
* UDP-N-acetylmuramate => UDP-N-acetylmuramoyl-L-alanine. ATP + UDP-N-acetylmuramate + L-Alanine <=> ADP + Orthophosphate + UDP-N-acetylmuramoyl-L-alanine (R03193, EC 6.3.2.8). Catalysed by UDP-N-acetylmuramate--alanine ligase: murC (AB9L18_17175).
* UDP-N-acetylmuramoyl-L-alanyl-gamma-D-glutamyl-L-lysine + D-Alanyl-D-alanine => UDPMurNAc(oyl-L-Ala-D-gamma-Glu-L-Lys-D-Ala-D-Ala). ATP + UDP-N-acetylmuramoyl-L-alanyl-gamma-D-glutamyl-L-lysine + D-Alanyl-D-alanine <=> ADP + Orthophosphate + UDPMurNAc(oyl-L-Ala-D-gamma-Glu-L-Lys-D-Ala-D-Ala) (R04573, EC 6.3.2.10). Catalysed by UDP-N-acetylmuramoyl-tripeptide--D-alanyl-D-alanine ligase: murF (AB9L18_17195).
* UDPMurNAc(oyl-L-Ala-D-gamma-Glu-L-Lys-D-Ala-D-Ala) + di-trans,poly-cis-Undecaprenyl phosphate => MurAc(oyl-L-Ala-D-gamma-Glu-L-Lys-D-Ala-D-Ala)-diphospho-undecaprenol. UDPMurNAc(oyl-L-Ala-D-gamma-Glu-L-Lys-D-Ala-D-Ala) + di-trans,poly-cis-Undecaprenyl phosphate <=> UMP + MurAc(oyl-L-Ala-D-gamma-Glu-L-Lys-D-Ala-D-Ala)-diphospho-undecaprenol (R05629, EC 2.7.8.13). Catalysed by phospho-N-acetylmuramoyl-pentapeptide-transferase: mraY (AB9L18_17190).
* MurAc(oyl-L-Ala-D-gamma-Glu-L-Lys-D-Ala-D-Ala)-diphospho-undecaprenol => Undecaprenyl-diphospho-N-acetylmuramoyl-(N-acetylglucosamine)-L-alanyl-gamma-D-glutamyl-L-lysyl-D-alanyl-D-alanine. MurAc(oyl-L-Ala-D-gamma-Glu-L-Lys-D-Ala-D-Ala)-diphospho-undecaprenol + UDP-N-acetyl-alpha-D-glucosamine <=> Undecaprenyl-diphospho-N-acetylmuramoyl-(N-acetylglucosamine)-L-alanyl-gamma-D-glutamyl-L-lysyl-D-alanyl-D-alanine + UDP (R05662, EC 2.4.1.227). Catalysed by UDP-N-acetylglucosamine--N-acetylmuramyl-(pentapeptide) pyrophosphoryl-undecaprenol N-acetylglucosamine transferase: murG (AB9L18_17180).
* UDP-N-acetylmuramoyl-L-alanyl-gamma-D-glutamyl-meso-2,6-diaminopimelate + D-Alanyl-D-alanine => UDP-N-acetylmuramoyl-L-alanyl-D-glutamyl-6-carboxy-L-lysyl-D-alanyl-D-alanine. ATP + UDP-N-acetylmuramoyl-L-alanyl-gamma-D-glutamyl-meso-2,6-diaminopimelate + D-Alanyl-D-alanine <=> ADP + Orthophosphate + UDP-N-acetylmuramoyl-L-alanyl-D-glutamyl-6-carboxy-L-lysyl-D-alanyl-D-alanine (R04617, EC 6.3.2.10). Catalysed by UDP-N-acetylmuramoyl-tripeptide--D-alanyl-D-alanine ligase: murF.
* UDP-N-acetylmuramoyl-L-alanyl-D-glutamyl-6-carboxy-L-lysyl-D-alanyl-D-alanine + di-trans,poly-cis-Undecaprenyl phosphate => Undecaprenyl-diphospho-N-acetylmuramoyl-L-alanyl-D-glutamyl-meso-2,6-diaminopimeloyl-D-alanyl-D-alanine. UDP-N-acetylmuramoyl-L-alanyl-D-glutamyl-6-carboxy-L-lysyl-D-alanyl-D-alanine + di-trans,poly-cis-Undecaprenyl phosphate <=> UMP + Undecaprenyl-diphospho-N-acetylmuramoyl-L-alanyl-D-glutamyl-meso-2,6-diaminopimeloyl-D-alanyl-D-alanine (R05630, EC 2.7.8.13). Catalysed by phospho-N-acetylmuramoyl-pentapeptide-transferase: mraY.
* Undecaprenyl-diphospho-N-acetylmuramoyl-L-alanyl-D-glutamyl-meso-2,6-diaminopimeloyl-D-alanyl-D-alanine => Undecaprenyl-diphospho-N-acetylmuramoyl-(N-acetylglucosamine)-L-alanyl-D-glutamyl-meso-2,6-diaminopimeloyl-D-alanyl-D-alanine. Undecaprenyl-diphospho-N-acetylmuramoyl-L-alanyl-D-glutamyl-meso-2,6-diaminopimeloyl-D-alanyl-D-alanine + UDP-N-acetyl-alpha-D-glucosamine <=> Undecaprenyl-diphospho-N-acetylmuramoyl-(N-acetylglucosamine)-L-alanyl-D-glutamyl-meso-2,6-diaminopimeloyl-D-alanyl-D-alanine + UDP (R05032, EC 2.4.1.227). Catalysed by UDP-N-acetylglucosamine--N-acetylmuramyl-(pentapeptide) pyrophosphoryl-undecaprenol N-acetylglucosamine transferase: murG.
* UDP-N-acetylmuramoyl-L-alanine => UDP-N-acetyl-alpha-D-muramoyl-L-alanyl-L-glutamate. ATP + UDP-N-acetylmuramoyl-L-alanine + L-Glutamate <=> ADP + Orthophosphate + UDP-N-acetyl-alpha-D-muramoyl-L-alanyl-L-glutamate (R12272, EC 6.3.2.53). Catalysed by UDP-N-acetylmuramoyl-L-alanine---L-glutamate ligase: murD (AB9L18_15200).
* UDP-N-acetyl-alpha-D-muramoyl-L-alanyl-L-glutamate => UDP-N-acetylmuramoyl-L-alanyl-D-glutamate. ATP + UDP-N-acetyl-alpha-D-muramoyl-L-alanyl-L-glutamate + H2O <=> AMP + Diphosphate + UDP-N-acetylmuramoyl-L-alanyl-D-glutamate (R12271, EC 5.1.1.23). Catalysed by UDP-N-acetyl-alpha-D-muramoyl-L-alanyl-L-glutamate epimerase: murL (AB9L18_15205).
* UDP-N-acetyl-3-(1-carboxyvinyl)-D-glucosamine => UDP-N-acetylmuramate. UDP-N-acetylmuramate + NADP+ <=> UDP-N-acetyl-3-(1-carboxyvinyl)-D-glucosamine + NADPH + H+ (R03192, EC 1.3.1.98). Catalysed by UDP-N-acetylmuramate dehydrogenase: murB.
* trans,trans-Farnesyl diphosphate => di-trans,poly-cis-Undecaprenyl diphosphate. trans,trans-Farnesyl diphosphate + 8 Isopentenyl diphosphate <=> di-trans,poly-cis-Undecaprenyl diphosphate + 8 Diphosphate (R06447, EC 2.5.1.31). Catalysed by undecaprenyl diphosphate synthase: uppS (AB9L18_13910).

Other genes on the map:
* ftsW (AB9L18_17185): peptidoglycan glycosyltransferase [K03588; EC 2.4.99.28]
* mtgA (AB9L18_05025): peptidoglycan glycosyltransferase [K03814; EC 2.4.99.28]
* mrcB (AB9L18_04805): penicillin-binding protein 1B [K05365; EC 2.4.99.28, 3.4.16.4]
* pbpC (AB9L18_05210): penicillin-binding protein 1C [K05367; EC 2.4.99.28]
* mrdA (AB9L18_03010): penicillin-binding protein 2 [K05515; EC 3.4.16.4]
* rodA (AB9L18_03015): peptidoglycan glycosyltransferase [K05837; EC 2.4.99.28]
* rodA (AB9L18_03025): peptidoglycan glycosyltransferase [K05837; EC 2.4.99.28]
* AB9L18_14785: M15 family metallopeptidase [K07260; EC 3.4.17.14]
